Organism: Immundisolibacter cernigliae. Proteins placed by automatic annotation (unreviewed entries).

Member: preQ1 synthase (EC 1.7.1.13). Genes: queF (PG2T_01570, A0A1B1YQF6)
  7-aminomethyl-7-carbaguanine + 2 NADP(+) = 7-cyano-7-carbaguanine + 2 NADPH + 3 H(+) [RHEA:13409]
Member: tRNA-guanosine(34) preQ1 transglycosylase (EC 2.4.2.29). Genes: tgt (PG2T_08185, A0A1B1YXR3)
  7-aminomethyl-7-carbaguanine + guanosine(34) in tRNA = 7-aminomethyl-7-carbaguanosine(34) in tRNA + guanine [RHEA:24104]
Member: S-adenosylmethionine:tRNA ribosyltransferase-isomerase (EC 2.4.99.17). Genes: queA (PG2T_08190, A0A1B1YTV9)
  7-aminomethyl-7-carbaguanosine(34) in tRNA + S-adenosyl-L-methionine = epoxyqueuosine(34) in tRNA + adenine + L-methionine + 2 H(+) [RHEA:32155]
Member: epoxyqueuosine reductase (EC 1.17.99.6). Genes: queG (PG2T_07660, A0A1B1YT81)
  epoxyqueuosine(34) in tRNA + AH2 = queuosine(34) in tRNA + A + H2O [RHEA:32159]

Pathway: tRNA-queuosine biosynthesis (trna modification) in Immundisolibacter cernigliae.
